Organism: Zea mays
Source: MapMan bin assignment (PLAZA 5.0)

Genes assigned to this bin (2):
- LOC100191942 (uncharacterized LOC100191942)
- LOC100501486 (Malic enzyme)

MapMan bin: Cellular respiration > tricarboxylic acid cycle > mitochondrial NAD-dependent malic enzyme
Identifier: 2.3.9
Parent bin: Cellular respiration > tricarboxylic acid cycle
